RNA biosynthesis > organelle machinery > RNA polymerase activities > plastid-encoded RNA polymerase (PEP) complex > essential co-factor components > component PAP7/TAC14
Triticum aestivum, MapMan bin assignment (PLAZA 5.0)

Identifier: 15.6.1.2.2.7
Parent bin: RNA biosynthesis > organelle machinery > RNA polymerase activities > plastid-encoded RNA polymerase (PEP) complex > essential co-factor components

Genes assigned to this bin (3):
- LOC123070075 (protein PLASTID TRANSCRIPTIONALLY ACTIVE 14)
- LOC123149018 (protein PLASTID TRANSCRIPTIONALLY ACTIVE 14)
- LOC123183318 (protein PLASTID TRANSCRIPTIONALLY ACTIVE 14)
